Flavonoid biosynthesis in Musa balbisiana

Class: Secondary metabolite biosynthesis. Proteins placed by automatic annotation (unreviewed entries).

Other members. Genes: C4D60_Mb04t18040 (A0A4S8KD02)
